Rsa1.0_01981.1_g00001.1 targets
Raphanus sativus, PlantRegMap

Method: promoter motif matches that lie in conserved elements or pass the FunTFBS conservation filter

Targets with a functional binding site (FunTFBS) (108):
Rsa1.0_00158.1_g00009.1, Rsa1.0_00017.1_g00053.1, Rsa1.0_00176.1_g00013.1, Rsa1.0_05866.1_g00003.1, Rsa1.0_00464.1_g00013.1, Rsa1.0_00951.1_g00018.1, Rsa1.0_01011.1_g00002.1, Rsa1.0_02648.1_g00005.1, Rsa1.0_00008.1_g00010.1, Rsa1.0_00992.1_g00007.1, Rsa1.0_00224.1_g00011.1, Rsa1.0_00314.1_g00010.1, Rsa1.0_06013.1_g00002.1, Rsa1.0_06654.1_g00005.1, Rsa1.0_01512.1_g00009.1, Rsa1.0_01080.1_g00003.1, Rsa1.0_00698.1_g00007.1, Rsa1.0_00055.1_g00071.1, Rsa1.0_00011.1_g00050.1, Rsa1.0_00459.1_g00005.1, Rsa1.0_00476.1_g00002.1, Rsa1.0_01131.1_g00002.1, Rsa1.0_00687.1_g00009.1, Rsa1.0_00529.1_g00009.1, Rsa1.0_02485.1_g00003.1,
Rsa1.0_00600.1_g00009.1, Rsa1.0_00075.1_g00021.1, Rsa1.0_00280.1_g00011.1, Rsa1.0_01124.1_g00007.1, Rsa1.0_00184.1_g00021.1, Rsa1.0_01220.1_g00015.1, Rsa1.0_05700.1_g00004.1, Rsa1.0_04065.1_g00001.1, Rsa1.0_01078.1_g00006.1, Rsa1.0_00531.1_g00004.1, Rsa1.0_03387.1_g00001.1, Rsa1.0_04825.1_g00002.1, Rsa1.0_00014.1_g00006.1, Rsa1.0_00216.1_g00010.1, Rsa1.0_00603.1_g00009.1, Rsa1.0_00979.1_g00011.1, Rsa1.0_01474.1_g00010.1, Rsa1.0_00216.1_g00009.1, Rsa1.0_05040.1_g00003.1, Rsa1.0_01592.1_g00008.1, Rsa1.0_00336.1_g00036.1, Rsa1.0_00104.1_g00026.1, Rsa1.0_00658.1_g00003.1, Rsa1.0_00326.1_g00011.1, Rsa1.0_00921.1_g00005.1,
Rsa1.0_00575.1_g00007.1, Rsa1.0_00043.1_g00022.1, Rsa1.0_01423.1_g00003.1, Rsa1.0_00005.1_g00003.1, Rsa1.0_04515.1_g00002.1, Rsa1.0_01490.1_g00002.1, Rsa1.0_00252.1_g00011.1, Rsa1.0_01352.1_g00010.1, Rsa1.0_00382.1_g00011.1, Rsa1.0_00778.1_g00015.1, Rsa1.0_00087.1_g00114.1, Rsa1.0_00250.1_g00023.1, Rsa1.0_01391.1_g00003.1, Rsa1.0_06654.1_g00004.1, Rsa1.0_00734.1_g00011.1, Rsa1.0_00116.1_g00004.1, Rsa1.0_00104.1_g00027.1, Rsa1.0_02588.1_g00006.1, Rsa1.0_00111.1_g00014.1, Rsa1.0_01552.1_g00004.1, Rsa1.0_00502.1_g00020.1, Rsa1.0_00427.1_g00004.1, Rsa1.0_03415.1_g00003.1, Rsa1.0_00017.1_g00120.1, Rsa1.0_01027.1_g00010.1,
Rsa1.0_06340.1_g00002.1, Rsa1.0_01492.1_g00001.1, Rsa1.0_03321.1_g00002.1, Rsa1.0_00852.1_g00009.1, Rsa1.0_00190.1_g00027.1, Rsa1.0_00181.1_g00025.1, Rsa1.0_00913.1_g00005.1, Rsa1.0_00316.1_g00014.1, Rsa1.0_02609.1_g00002.1, Rsa1.0_00041.1_g00015.1, Rsa1.0_01363.1_g00002.1, Rsa1.0_02605.1_g00001.1, Rsa1.0_00671.1_g00005.1, Rsa1.0_00839.1_g00012.1, Rsa1.0_04560.1_g00003.1, Rsa1.0_01855.1_g00009.1, Rsa1.0_06885.1_g00001.1, Rsa1.0_00186.1_g00021.1, Rsa1.0_00040.1_g00046.1, Rsa1.0_02445.1_g00001.1, Rsa1.0_02832.1_g00002.1, Rsa1.0_02588.1_g00005.1, Rsa1.0_00018.1_g00034.1, Rsa1.0_00992.1_g00006.1, Rsa1.0_00674.1_g00003.1,
Rsa1.0_00427.1_g00003.1, Rsa1.0_02686.1_g00005.1, Rsa1.0_04788.1_g00001.1, Rsa1.0_03852.1_g00002.1, Rsa1.0_05123.1_g00003.1, Rsa1.0_05134.1_g00005.1, Rsa1.0_00280.1_g00012.1, Rsa1.0_01863.1_g00002.1

Targets with a motif in a conserved element (298):
Rsa1.0_00179.1_g00016.1, Rsa1.0_00878.1_g00011.1, Rsa1.0_01637.1_g00003.1, Rsa1.0_03407.1_g00001.1, Rsa1.0_00578.1_g00004.1, Rsa1.0_01119.1_g00008.1, Rsa1.0_05909.1_g00002.1, Rsa1.0_00582.1_g00015.1, Rsa1.0_00016.1_g00051.1, Rsa1.0_00055.1_g00059.1, Rsa1.0_01052.1_g00005.1, Rsa1.0_05181.1_g00001.1, Rsa1.0_00130.1_g00023.1, Rsa1.0_00637.1_g00008.1, Rsa1.0_02326.1_g00002.1, Rsa1.0_00193.1_g00015.1, Rsa1.0_00335.1_g00018.1, Rsa1.0_00135.1_g00030.1, Rsa1.0_00195.1_g00022.1, Rsa1.0_00773.1_g00015.1, Rsa1.0_01022.1_g00009.1, Rsa1.0_00037.1_g00039.1, Rsa1.0_00224.1_g00045.1, Rsa1.0_01198.1_g00003.1, Rsa1.0_01728.1_g00002.1,
Rsa1.0_01859.1_g00002.1, Rsa1.0_00163.1_g00015.1, Rsa1.0_01955.1_g00003.1, Rsa1.0_00087.1_g00063.1, Rsa1.0_01996.1_g00004.1, Rsa1.0_00036.1_g00033.1, Rsa1.0_02931.1_g00008.1, Rsa1.0_00056.1_g00004.1, Rsa1.0_00348.1_g00003.1, Rsa1.0_06652.1_g00001.1, Rsa1.0_01172.1_g00004.1, Rsa1.0_04839.1_g00001.1, Rsa1.0_03406.1_g00005.1, Rsa1.0_04893.1_g00003.1, Rsa1.0_02946.1_g00002.1, Rsa1.0_04940.1_g00004.1, Rsa1.0_02302.1_g00004.1, Rsa1.0_02128.1_g00004.1, Rsa1.0_02637.1_g00006.1, Rsa1.0_01090.1_g00009.1, Rsa1.0_00670.1_g00005.1, Rsa1.0_05749.1_g00003.1, Rsa1.0_00034.1_g00038.1, Rsa1.0_00073.1_g00016.1, Rsa1.0_00944.1_g00004.1,
Rsa1.0_06049.1_g00001.1, Rsa1.0_00078.1_g00020.1, Rsa1.0_01473.1_g00007.1, Rsa1.0_02064.1_g00001.1, Rsa1.0_00281.1_g00019.1, Rsa1.0_00570.1_g00008.1, Rsa1.0_00049.1_g00003.1, Rsa1.0_01340.1_g00005.1, Rsa1.0_00034.1_g00023.1, Rsa1.0_02522.1_g00004.1, Rsa1.0_00339.1_g00025.1, Rsa1.0_00131.1_g00044.1, Rsa1.0_02463.1_g00003.1, Rsa1.0_03849.1_g00006.1, Rsa1.0_00784.1_g00010.1, Rsa1.0_01397.1_g00011.1, Rsa1.0_01137.1_g00004.1, Rsa1.0_00335.1_g00020.1, Rsa1.0_00006.1_g00045.1, Rsa1.0_00807.1_g00011.1, Rsa1.0_00284.1_g00004.1, Rsa1.0_00882.1_g00004.1, Rsa1.0_00899.1_g00007.1, Rsa1.0_00656.1_g00005.1, Rsa1.0_00099.1_g00034.1,
Rsa1.0_00389.1_g00004.1, Rsa1.0_04938.1_g00001.1, Rsa1.0_00113.1_g00020.1, Rsa1.0_00065.1_g00039.1, Rsa1.0_05041.1_g00002.1, Rsa1.0_00507.1_g00003.1, Rsa1.0_00231.1_g00007.1, Rsa1.0_00323.1_g00021.1, Rsa1.0_03327.1_g00005.1, Rsa1.0_00121.1_g00017.1, Rsa1.0_01929.1_g00004.1, Rsa1.0_01016.1_g00009.1, Rsa1.0_06349.1_g00001.1, Rsa1.0_00890.1_g00020.1, Rsa1.0_00101.1_g00003.1, Rsa1.0_00408.1_g00011.1, Rsa1.0_00118.1_g00021.1, Rsa1.0_02945.1_g00003.1, Rsa1.0_00653.1_g00004.1, Rsa1.0_00737.1_g00005.1, Rsa1.0_01413.1_g00011.1, Rsa1.0_00016.1_g00050.1, Rsa1.0_04741.1_g00001.1, Rsa1.0_00016.1_g00078.1, Rsa1.0_00145.1_g00003.1,
Rsa1.0_00055.1_g00004.1, Rsa1.0_02349.1_g00005.1, Rsa1.0_00417.1_g00013.1, Rsa1.0_03050.1_g00003.1, Rsa1.0_00153.1_g00028.1, Rsa1.0_04873.1_g00004.1, Rsa1.0_00747.1_g00002.1, Rsa1.0_01996.1_g00003.1, Rsa1.0_00853.1_g00008.1, Rsa1.0_00457.1_g00031.1, Rsa1.0_00860.1_g00002.1, Rsa1.0_05596.1_g00004.1, Rsa1.0_05688.1_g00001.1, Rsa1.0_00034.1_g00043.1, Rsa1.0_00121.1_g00023.1, Rsa1.0_00486.1_g00002.1, Rsa1.0_01545.1_g00009.1, Rsa1.0_03605.1_g00001.1, Rsa1.0_05117.1_g00002.1, Rsa1.0_02174.1_g00005.1, Rsa1.0_06803.1_g00004.1, Rsa1.0_04339.1_g00002.1, Rsa1.0_01073.1_g00003.1, Rsa1.0_00254.1_g00019.1, Rsa1.0_03646.1_g00005.1,
Rsa1.0_01481.1_g00013.1, Rsa1.0_00124.1_g00019.1, Rsa1.0_00017.1_g00151.1, Rsa1.0_03821.1_g00002.1, Rsa1.0_00088.1_g00028.1, Rsa1.0_02949.1_g00004.1, Rsa1.0_00305.1_g00008.1, Rsa1.0_04778.1_g00002.1, Rsa1.0_00156.1_g00008.1, Rsa1.0_01088.1_g00007.1, Rsa1.0_00122.1_g00001.1, Rsa1.0_03494.1_g00004.1, Rsa1.0_01363.1_g00001.1, Rsa1.0_04399.1_g00004.1, Rsa1.0_00107.1_g00010.1, Rsa1.0_00266.1_g00012.1, Rsa1.0_00604.1_g00018.1, Rsa1.0_05041.1_g00001.1, Rsa1.0_00119.1_g00048.1, Rsa1.0_05305.1_g00004.1, Rsa1.0_02551.1_g00003.1, Rsa1.0_00121.1_g00016.1, Rsa1.0_04339.1_g00001.1, Rsa1.0_00110.1_g00022.1, Rsa1.0_01964.1_g00004.1,
Rsa1.0_00036.1_g00034.1, Rsa1.0_02295.1_g00008.1, Rsa1.0_03981.1_g00001.1, Rsa1.0_00481.1_g00003.1, Rsa1.0_03623.1_g00005.1, Rsa1.0_00055.1_g00056.1, Rsa1.0_00228.1_g00018.1, Rsa1.0_01602.1_g00011.1, Rsa1.0_04002.1_g00005.1, Rsa1.0_00050.1_g00001.1, Rsa1.0_00104.1_g00007.1, Rsa1.0_02385.1_g00001.1, Rsa1.0_00305.1_g00025.1, Rsa1.0_01179.1_g00005.1, Rsa1.0_00812.1_g00006.1, Rsa1.0_00371.1_g00003.1, Rsa1.0_00386.1_g00015.1, Rsa1.0_01094.1_g00001.1, Rsa1.0_00012.1_g00005.1, Rsa1.0_01164.1_g00008.1, Rsa1.0_01034.1_g00008.1, Rsa1.0_06663.1_g00003.1, Rsa1.0_02884.1_g00002.1, Rsa1.0_00711.1_g00012.1, Rsa1.0_00212.1_g00011.1,
Rsa1.0_00284.1_g00005.1, Rsa1.0_03325.1_g00004.1, Rsa1.0_02547.1_g00005.1, Rsa1.0_00831.1_g00013.1, Rsa1.0_01585.1_g00005.1, Rsa1.0_00494.1_g00009.1, Rsa1.0_05700.1_g00002.1, Rsa1.0_00484.1_g00014.1, Rsa1.0_00055.1_g00023.1, Rsa1.0_00526.1_g00008.1, Rsa1.0_02071.1_g00004.1, Rsa1.0_03944.1_g00003.1, Rsa1.0_00302.1_g00006.1, Rsa1.0_02800.1_g00003.1, Rsa1.0_00016.1_g00038.1, Rsa1.0_00124.1_g00009.1, Rsa1.0_00093.1_g00049.1, Rsa1.0_00211.1_g00028.1, Rsa1.0_00002.1_g00101.1, Rsa1.0_02254.1_g00005.1, Rsa1.0_02937.1_g00001.1, Rsa1.0_00216.1_g00020.1, Rsa1.0_00004.1_g00024.1, Rsa1.0_01185.1_g00006.1, Rsa1.0_00054.1_g00037.1,
Rsa1.0_01744.1_g00004.1, Rsa1.0_00254.1_g00014.1, Rsa1.0_00457.1_g00030.1, Rsa1.0_02390.1_g00005.1, Rsa1.0_00113.1_g00023.1, Rsa1.0_01883.1_g00002.1, Rsa1.0_02698.1_g00001.1, Rsa1.0_00064.1_g00026.1, Rsa1.0_00077.1_g00004.1, Rsa1.0_01569.1_g00009.1, Rsa1.0_00056.1_g00024.1, Rsa1.0_05082.1_g00003.1, Rsa1.0_00150.1_g00002.1, Rsa1.0_03469.1_g00003.1, Rsa1.0_04850.1_g00003.1, Rsa1.0_00490.1_g00007.1, Rsa1.0_03809.1_g00003.1, Rsa1.0_03325.1_g00001.1, Rsa1.0_00666.1_g00008.1, Rsa1.0_02098.1_g00001.1, Rsa1.0_00131.1_g00056.1, Rsa1.0_00145.1_g00028.1, Rsa1.0_01896.1_g00012.1, Rsa1.0_01029.1_g00026.1, Rsa1.0_00146.1_g00010.1,
Rsa1.0_03964.1_g00004.1, Rsa1.0_00254.1_g00006.1, Rsa1.0_02107.1_g00008.1, Rsa1.0_03160.1_g00005.1, Rsa1.0_00269.1_g00007.1, Rsa1.0_00523.1_g00013.1, Rsa1.0_04940.1_g00002.1, Rsa1.0_05596.1_g00005.1, Rsa1.0_01733.1_g00005.1, Rsa1.0_01799.1_g00008.1, Rsa1.0_00812.1_g00007.1, Rsa1.0_00247.1_g00003.1, Rsa1.0_01282.1_g00010.1, Rsa1.0_00833.1_g00005.1, Rsa1.0_02946.1_g00003.1, Rsa1.0_04281.1_g00003.1, Rsa1.0_01414.1_g00006.1, Rsa1.0_03843.1_g00005.1, Rsa1.0_00968.1_g00008.1, Rsa1.0_00539.1_g00010.1, Rsa1.0_00369.1_g00025.1, Rsa1.0_00077.1_g00032.1, Rsa1.0_03306.1_g00004.1, Rsa1.0_01955.1_g00009.1, Rsa1.0_00762.1_g00007.1,
Rsa1.0_01377.1_g00001.1, Rsa1.0_00944.1_g00003.1, Rsa1.0_03414.1_g00005.1, Rsa1.0_00142.1_g00004.1, Rsa1.0_03479.1_g00003.1, Rsa1.0_02129.1_g00001.1, Rsa1.0_00601.1_g00010.1, Rsa1.0_02496.1_g00006.1, Rsa1.0_00107.1_g00030.1, Rsa1.0_00041.1_g00001.1, Rsa1.0_00653.1_g00005.1, Rsa1.0_00449.1_g00015.1, Rsa1.0_00382.1_g00022.1, Rsa1.0_00119.1_g00024.1, Rsa1.0_00179.1_g00014.1, Rsa1.0_02225.1_g00004.1, Rsa1.0_00015.1_g00080.1, Rsa1.0_05572.1_g00002.1, Rsa1.0_01537.1_g00008.1, Rsa1.0_03439.1_g00006.1, Rsa1.0_01222.1_g00006.1, Rsa1.0_03037.1_g00009.1, Rsa1.0_05662.1_g00003.1, Rsa1.0_00618.1_g00007.1, Rsa1.0_02221.1_g00001.1,
Rsa1.0_00089.1_g00046.1, Rsa1.0_00303.1_g00007.1, Rsa1.0_00420.1_g00010.1, Rsa1.0_02221.1_g00005.1, Rsa1.0_01086.1_g00002.1, Rsa1.0_00657.1_g00020.1, Rsa1.0_01326.1_g00007.1, Rsa1.0_00308.1_g00001.1, Rsa1.0_06160.1_g00001.1, Rsa1.0_00362.1_g00032.1, Rsa1.0_05233.1_g00003.1, Rsa1.0_00972.1_g00003.1, Rsa1.0_00015.1_g00004.1, Rsa1.0_00420.1_g00019.1, Rsa1.0_06136.1_g00002.1, Rsa1.0_00417.1_g00017.1, Rsa1.0_04207.1_g00002.1, Rsa1.0_00460.1_g00004.1, Rsa1.0_02609.1_g00003.1, Rsa1.0_01544.1_g00001.1, Rsa1.0_00294.1_g00002.1, Rsa1.0_00088.1_g00009.1, Rsa1.0_00051.1_g00007.1
